# Protein homeostasis > proteolysis > serine-type peptidase activities > S8-class protease (subtilisin) families > protease (SBT2)

Organism: Lotus japonicus
Source: MapMan bin assignment (MapMan store resource 543)

Genes assigned to this bin (6):
- lotjagi5g1v0172800
- lotjagi4g1v0011100
- lotjagi4g1v0389700
- lotjagi4g1v0305100
- lotjagi6g1v0216200
- lotjagi6g1v0236400

Identifier: 19.4.2.1.2
Parent bin: Protein homeostasis > proteolysis > serine-type peptidase activities > S8-class protease (subtilisin) families
